Pathway: Folate transport and metabolism - Arvicanthis niloticus (African grass rat)
KEGG pathway anu04981
Organism: Arvicanthis niloticus (African grass rat) (Eukaryotes > Animals > Mammals > Rodents)
The steps and any description are KEGG's general ones. This genome's genes are matched to them by orthology.
Class: Organismal Systems > Digestive system

[Genes]
  Dhfr (143440384): dihydrofolate reductase [K00287; EC 1.5.1.3]
  Mthfd1 (117697507): methylenetetrahydrofolate dehydrogenase (NADP+) / methenyltetrahydrofolate cyclohydrolase / formyltetrahydrofolate synthetase [K00288; EC 1.5.1.5, 3.5.4.9, 6.3.4.3]
  Mthfd1 (143437083): C-1-tetrahydrofolate synthase, cytoplasmic isoform X1 [K00288; EC 1.5.1.5, 3.5.4.9, 6.3.4.3]
  Bhmt (117700497): betaine--homocysteine S-methyltransferase 1 [K00544; EC 2.1.1.5]
  117717310: LOW QUALITY PROTEIN: betaine--homocysteine S-methyltransferase 1-like [K00544; EC 2.1.1.5]
  Bhmt (143440394): betaine--homocysteine S-methyltransferase 1 [K00544; EC 2.1.1.5]
  Bhmt2 (117700526): S-methylmethionine--homocysteine S-methyltransferase BHMT2 [K00547; EC 2.1.1.10]
  Bhmt2 (143440397): S-methylmethionine--homocysteine S-methyltransferase BHMT2 [K00547; EC 2.1.1.10]
  Mtr (117714145): methionine synthase [K00548; EC 2.1.1.13]
  Tyms (117693728): thymidylate synthase [K00560; EC 2.1.1.45]
  Shmt2 (117696357): serine hydroxymethyltransferase, mitochondrial isoform X1 [K00600; EC 2.1.2.1]
  Shmt1 (117710463): serine hydroxymethyltransferase, cytosolic [K00600; EC 2.1.2.1]
  Shmt2 (143436312): serine hydroxymethyltransferase, mitochondrial isoform X1 [K00600; EC 2.1.2.1]
  Fpgs (117702774): folylpolyglutamate synthase, mitochondrial isoform X1 [K01930; EC 6.3.2.17]
  Mthfs (117693445): 5-formyltetrahydrofolate cyclo-ligase isoform X1 [K01934; EC 6.3.3.2]
  117715178: solute carrier organic anion transporter family member 1B2 [K05043]
  117715436: solute carrier organic anion transporter family member 1B2-like isoform X1 [K05043]
  117715443: solute carrier organic anion transporter family member 1B2-like isoform X1 [K05043]
  117715788: solute carrier organic anion transporter family member 1B2-like [K05043]
  Abcc1 (117710388): multidrug resistance-associated protein 1 [K05665; EC 7.6.2.3]
  Abcc2 (117715191): ATP-binding cassette sub-family C member 2 [K05666]
  Abcc3 (117710487): ATP-binding cassette sub-family C member 3 [K05667]
  Abcc5 (117718194): ATP-binding cassette sub-family C member 5 isoform X1 [K05668]
  Abcc4 (117705860): ATP-binding cassette sub-family C member 4 [K05673]
  Abcg2 (117707848): broad substrate specificity ATP-binding cassette transporter ABCG2 [K05681]
  Slc22a6 (117715166): solute carrier family 22 member 6 [K08203]
  Slc22a8 (117695536): organic anion transporter 3 isoform X1 [K08205]
  117714148: folate receptor alpha [K13649]
  117722298: LOW QUALITY PROTEIN: folate receptor beta-like [K13649]
  Slco2b1 (117695995): solute carrier organic anion transporter family member 2B1 isoform X3 [K14352]
  Folh1 (117710848): glutamate carboxypeptidase 2 [K14592; EC 3.4.17.21]
  Slc19a1 (117724144): reduced folate transporter isoform X1 [K14609]
  Slc46a1 (117711010): proton-coupled folate transporter [K14613]
  Mthfr (117708999): methylenetetrahydrofolate reductase (NADPH) isoform X1 [K25004; EC 1.5.1.53]
